UMP biosynthesis via de novo pathway in Lactiplantibacillus fabifermentans DSM 21115

Class: Pyrimidine metabolism. Proteins placed by automatic annotation (unreviewed entries).

Sub-pathway: (S)-dihydroorotate from bicarbonate
Step 1 of 3: carbamoyl-phosphate synthase (glutamine-hydrolyzing) (EC 6.3.5.5); glutaminase (EC 3.5.1.2). Genes: carA (DY78_GL000409, A0A0R2NMT1), carA (DY78_GL000238, A0A0R2NS65), carA (DY78_GL002154, A0A0R2NSQ8)
  hydrogencarbonate + L-glutamine + 2 ATP + H2O = carbamoyl phosphate + L-glutamate + 2 ADP + phosphate + 2 H(+) [RHEA:18633]
  L-glutamine + H2O = L-glutamate + NH4(+) [RHEA:15889]
Step 1 of 3: carbamoyl-phosphate synthase (glutamine-hydrolyzing) (EC 6.3.5.5); carbamoyl-phosphate synthase (ammonia) (EC 6.3.4.16). Genes: carB (DY78_GL000239, A0A0R2NND3)
  hydrogencarbonate + L-glutamine + 2 ATP + H2O = carbamoyl phosphate + L-glutamate + 2 ADP + phosphate + 2 H(+) [RHEA:18633]
  hydrogencarbonate + NH4(+) + 2 ATP = carbamoyl phosphate + 2 ADP + phosphate + 2 H(+) [RHEA:18029]
Step 2 of 3: aspartate carbamoyltransferase (EC 2.1.3.2). Genes: DY78_GL001690 (A0A0R2NFG5), pyrB (DY78_GL000236, A0A0R2NNL7)
  carbamoyl phosphate + L-aspartate = N-carbamoyl-L-aspartate + phosphate + H(+) [RHEA:20013]
Step 3 of 3: dihydroorotase (EC 3.5.2.3). Genes: pyrC (DY78_GL000237, A0A0R2NNF4)
  (S)-dihydroorotate + H2O = N-carbamoyl-L-aspartate + H(+) [RHEA:24296]

Sub-pathway: UMP from orotate
Step 1 of 2: orotate phosphoribosyltransferase (EC 2.4.2.10). Genes: pyrE (DY78_GL000242, A0A0R2NNH9)
  orotidine 5'-phosphate + diphosphate = orotate + 5-phospho-alpha-D-ribose 1-diphosphate [RHEA:10380]
Step 2 of 2: orotidine-5'-phosphate decarboxylase (EC 4.1.1.23). Genes: pyrF (DY78_GL000241, A0A0R2NTJ5)
  orotidine 5'-phosphate + H(+) = UMP + CO2 [RHEA:11596]

Not placed at a step:
Member: dihydroorotate oxidase (fumarate) (EC 1.3.98.1). Genes: pyrD (DY78_GL000240, A0A0R2NQX2)
  (S)-dihydroorotate + fumarate = orotate + succinate [RHEA:30059]
  (S)-dihydroorotate + A = orotate + AH2 [RHEA:18073]
